One subsystem of AGORA2 Bacillus subtilis subsp subtilis str RO NN 1, a genome-scale metabolic model of Bacillus subtilis subsp subtilis str RO NN 1, version 2.01: 191 reactions and 185 genes (part 1 of 2).

1. 1,2 diacylglycerol transport (extracellular to cytoplasm, n-C18:0)
   1,2-Diacyl-sn-glycerol (dioctadecanoyl, n-C18:0) [extracellular space] -> 1,2-Diacyl-sn-glycerol (dioctadecanoyl, n-C18:0) [cytosol]

2. meso-2,6-Diaminoheptanedioate transport via proton symport, reversible
   meso-2,6-Diaminoheptanedioate [extracellular space] + H+ [extracellular space] <-> meso-2,6-Diaminoheptanedioate [cytosol] + H+ [cytosol]

3. 2-Oxobutanoate transport via proton symport, reversible
   2-Oxobutanoate [extracellular space] + H+ [extracellular space] <-> 2-Oxobutanoate [cytosol] + H+ [cytosol]

4. 3-Hydroxyphenylacetate transport in via proton symport reversible
   3-Hydroxyphenylacetate [extracellular space] + H+ [extracellular space] <-> 3-Hydroxyphenylacetate [cytosol] + H+ [cytosol]

5. (3,4-dihydroxyphenyl)acetate transport in via proton symport reversible
   (3,4-dihydroxyphenyl)acetate [extracellular space] + H+ [extracellular space] <-> (3,4-dihydroxyphenyl)acetate [cytosol] + H+ [cytosol]

6. Transport of 4-Aminobutyrate  via Proton Symport, Reversible
   4-Aminobutanoate [extracellular space] + H+ [extracellular space] <-> 4-Aminobutanoate [cytosol] + H+ [cytosol]
   Genes: I33_RS03355
   MetaNetX MNXR94994

7. N-Acetyl-D-glucosamine transport via PEP:Pyr PTS, EC 2.7.1.69
   N-acetyl-D-glucosamine [extracellular space] + Phosphoenolpyruvate [cytosol] -> N-acetyl-D-glucosamine 6-phosphate(2-) [cytosol] + Pyruvate [cytosol]
   Genes: I33_RS07310 and I33_RS04055 and I33_RS04055 and unknown gene
   MetaNetX MNXR81468

8. R acetoin diffusion
   (R)-Acetoin [extracellular space] <-> (R)-Acetoin [cytosol]

9. acetate transporter
   Acetate [extracellular space] <-> Acetate [cytosol]

10. Adenosine Transport Cnt3
   Adenosine [extracellular space] + H+ [extracellular space] <-> Adenosine [cytosol] + H+ [cytosol]
   MetaNetX MNXR491

11. 2-oxoglutarate reversible transport via symport
   2-Oxoglutarate [extracellular space] + H+ [extracellular space] <-> 2-Oxoglutarate [cytosol] + H+ [cytosol]
   Genes: I33_RS03975 or (I33_RS13125 or I33_RS09695)
   MetaNetX MNXR599

12. L-alanyl-L-aspartate transport via ABC system
   L-alanyl-L-aspartate [extracellular space] + ATP [cytosol] + H2O [cytosol] -> ADP [cytosol] + L-alanyl-L-aspartate [cytosol] + H+ [cytosol] + phosphate [cytosol]
   Genes: (I33_RS05955 or I33_RS06005 or I33_RS06845) or (I33_RS05970 or I33_RS05995) or (I33_RS06000 or I33_RS05950) or I33_RS06825 or (I33_RS05985 or I33_RS05960 or I33_RS05595)
   MetaNetX MNXR66728

13. L-alanyl-L-glutamine transport via ABC system
   L-alanyl-L-glutamine [extracellular space] + ATP [cytosol] + H2O [cytosol] -> ADP [cytosol] + L-alanyl-L-glutamine [cytosol] + H+ [cytosol] + phosphate [cytosol]
   Genes: (I33_RS05955 or I33_RS06005 or I33_RS06845) or (I33_RS05970 or I33_RS05995) or (I33_RS05950 or I33_RS06000) or I33_RS06825 or (I33_RS05595 or I33_RS05960 or I33_RS05985)
   MetaNetX MNXR66733

14. L-alanyl-L-glutamate transport via ABC system
   L-alanyl-L-glutamate [extracellular space] + ATP [cytosol] + H2O [cytosol] -> ADP [cytosol] + L-alanyl-L-glutamate [cytosol] + H+ [cytosol] + phosphate [cytosol]
   Genes: (I33_RS05955 or I33_RS06005 or I33_RS06845) or (I33_RS05970 or I33_RS05995) or (I33_RS06000 or I33_RS05950) or I33_RS06825 or (I33_RS05960 or I33_RS05985 or I33_RS05595)
   MetaNetX MNXR27782

15. L-alanylglycine transport via ABC system
   L-alanylglycine [extracellular space] + ATP [cytosol] + H2O [cytosol] -> ADP [cytosol] + L-alanylglycine [cytosol] + H+ [cytosol] + phosphate [cytosol]
   Genes: (I33_RS05955 or I33_RS06005 or I33_RS06845) or (I33_RS05970 or I33_RS05995) or (I33_RS05950 or I33_RS06000) or I33_RS06825 or (I33_RS05595 or I33_RS05960 or I33_RS05985)
   MetaNetX MNXR66734

16. L-alanyl-L-histidine transport via ABC system
   L-alanyl-L-histidine [extracellular space] + ATP [cytosol] + H2O [cytosol] -> ADP [cytosol] + L-alanyl-L-histidine [cytosol] + H+ [cytosol] + phosphate [cytosol]
   Genes: (I33_RS06005 or I33_RS06845 or I33_RS05955) or (I33_RS05995 or I33_RS05970) or (I33_RS05950 or I33_RS06000) or I33_RS06825 or (I33_RS05985 or I33_RS05960 or I33_RS05595)
   MetaNetX MNXR66735

17. L-alanyl-L-leucine transport via ABC system
   L-alanyl-L-leucine [extracellular space] + ATP [cytosol] + H2O [cytosol] -> ADP [cytosol] + L-alanyl-L-leucine [cytosol] + H+ [cytosol] + phosphate [cytosol]
   Genes: (I33_RS06845 or I33_RS06005 or I33_RS05955) or (I33_RS05995 or I33_RS05970) or (I33_RS06000 or I33_RS05950) or I33_RS06825 or (I33_RS05595 or I33_RS05960 or I33_RS05985)
   MetaNetX MNXR66736

18. L-alanyl-L-threonine transport via ABC system
   L-alanyl-L-threonine [extracellular space] + ATP [cytosol] + H2O [cytosol] -> ADP [cytosol] + L-alanyl-L-threonine [cytosol] + H+ [cytosol] + phosphate [cytosol]
   Genes: (I33_RS06005 or I33_RS06845 or I33_RS05955) or (I33_RS05970 or I33_RS05995) or (I33_RS05950 or I33_RS06000) or I33_RS06825 or (I33_RS05960 or I33_RS05985 or I33_RS05595)
   MetaNetX MNXR79909

19. Alanine-Sodium symporter
   L-alanine [extracellular space] + Sodium [extracellular space] <-> L-alanine [cytosol] + Sodium [cytosol]
   Genes: I33_RS13150
   MetaNetX MNXR637

20. Allatoin transport in via proton symport
   Allantoin [extracellular space] + H+ [extracellular space] <-> Allantoin [cytosol] + H+ [cytosol]
   Genes: I33_RS17590
   MetaNetX MNXR81660

21. arbutin transport via PEP:Pyr PTS
   Arbutin [extracellular space] + Phosphoenolpyruvate [cytosol] -> Arbutin 6-phosphate [cytosol] + Pyruvate [cytosol]
   Genes: (I33_RS18965 or I33_RS19420) and (I33_RS18965 or I33_RS19420) and (I33_RS19420 or I33_RS18965) and unknown gene and I33_RS07310
   MetaNetX MNXR27756

22. L-arabinose transport via ABC system, EC 3.6.3.17
   L-arabinose [extracellular space] + ATP [cytosol] + H2O [cytosol] -> ADP [cytosol] + L-arabinose [cytosol] + H+ [cytosol] + phosphate [cytosol]
   Genes: (I33_RS14315 and I33_RS14320 and I33_RS14310) or (I33_RS18770 or I33_RS15620) or (I33_RS13620 and unknown gene and I33_RS13625)
   MetaNetX MNXR774

23. L-arabinose transport via proton symport
   L-arabinose [extracellular space] + H+ [extracellular space] <-> L-arabinose [cytosol] + H+ [cytosol]
   Genes: I33_RS16325
   MetaNetX MNXR775

24. L arginine transport in via proton symport
   L-arginine [extracellular space] + H+ [extracellular space] -> L-arginine [cytosol] + H+ [cytosol]
   Genes: I33_RS18250 or I33_RS19545
   MetaNetX MNXR786

25. Y+Lat2 Utilized Transport
   L-arginine [extracellular space] + Ornithine [cytosol] <-> L-arginine [cytosol] + Ornithine [extracellular space]
   Genes: I33_RS16020
   MetaNetX MNXR30738

26. arsenobetaine transport in via ABC system
   Arsenobetaine [extracellular space] + ATP [cytosol] + H2O [cytosol] -> ADP [cytosol] + Arsenobetaine [cytosol] + H+ [cytosol] + phosphate [cytosol]
   Genes: I33_RS01650 and I33_RS01645 and unknown gene
   MetaNetX MNXR79898

27. arsenobetaine transport in via proton symport
   Arsenobetaine [extracellular space] + H+ [extracellular space] <-> Arsenobetaine [cytosol] + H+ [cytosol]
   Genes: I33_RS14215
   MetaNetX MNXR79899

28. L-asparagine reversible transport via proton symport
   L-asparagine [extracellular space] + H+ [extracellular space] <-> L-asparagine [cytosol] + H+ [cytosol]
   MetaNetX MNXR849

29. arsenite transport via diffusion
   arsenite [extracellular space] <-> arsenite [cytosol]
   Genes: I33_RS02840 or I33_RS17360
   MetaNetX MNXR854

30. Arsenate transport via permease
   arsenate [extracellular space] <-> arsenate [cytosol]
   Genes: I33_RS02840 or I33_RS17360
   MetaNetX MNXR66725

31. Aspartate transport via proton symport (2 H) irreversible
   L-aspartate [extracellular space] + 2 H+ [extracellular space] -> L-aspartate [cytosol] + 2 H+ [cytosol]
   Genes: I33_RS02460

32. L-aspartate reversible transport via proton symport
   L-aspartate [extracellular space] + H+ [extracellular space] <-> L-aspartate [cytosol] + H+ [cytosol]
   Genes: (unknown gene and I33_RS01335) or I33_RS05410
   MetaNetX MNXR873

33. Transport of (R)-3-hydroxybutanoate [extraorganism-cytosol](passive)
   (R)-3-hydroxybutyrate [extracellular space] <-> (R)-3-hydroxybutyrate [cytosol]
   Genes: I33_RS18860
   MetaNetX MNXR29431

34. R R butanediol transport inout via diffusion reversible
   R R 2 3 Butanediol [cytosol] <-> R R 2 3 Butanediol [extracellular space]

35. Biotin transport via ABC system
   ATP [cytosol] + Biotin [extracellular space] + H2O [cytosol] -> ADP [cytosol] + Biotin [cytosol] + H+ [cytosol] + phosphate [cytosol]
   Genes: I33_RS05485 or I33_RS15330
   MetaNetX MNXR27598

36. butanesulfonate transport via ABC system
   ATP [cytosol] + butanesulfonate [extracellular space] + H2O [cytosol] -> ADP [cytosol] + butanesulfonate [cytosol] + H+ [cytosol] + phosphate [cytosol]
   Genes: I33_RS04720 and I33_RS04715 and I33_RS04710
   MetaNetX MNXR55116

37. Benzamide transport via proton symport
   Benzamide [extracellular space] + H+ [extracellular space] <-> Benzamide [cytosol] + H+ [cytosol]

38. beta-glucuronidase reaction product export Benzoate
   benzoate [cytosol] -> benzoate [extracellular space]

39. Calcium transport via proton antiport, irreversible
   calcium(2+) [extracellular space] + H+ [cytosol] -> calcium(2+) [cytosol] + H+ [extracellular space]
   Genes: I33_RS04155
   MetaNetX MNXR1036

40. Cob(II)alamin transport via ABC system
   ATP [cytosol] + Cob(II)alamin [extracellular space] + H2O [cytosol] -> ADP [cytosol] + Cob(II)alamin [cytosol] + H+ [cytosol] + phosphate [cytosol]
   Genes: I33_RS15935 and I33_RS15930 and I33_RS15925
   MetaNetX MNXR79901

41. cadmium transport out via ABC system, EC 3.6.3.3, 3.6.3.46
   ATP [cytosol] + Cadmium [cytosol] + H2O [cytosol] -> ADP [cytosol] + Cadmium [extracellular space] + H+ [cytosol] + phosphate [cytosol]
   Genes: I33_RS16110 or I33_RS07275 or I33_RS16105
   MetaNetX MNXR19981

42. cellobiose transport via PEPPyr PTS
   cellobiose [extracellular space] + Phosphoenolpyruvate [cytosol] -> 6-Phospho-beta-D-glucosyl-(1,4)-D-glucose [cytosol] + Pyruvate [cytosol]
   Genes: ((I33_RS18560 or I33_RS03145 or I33_RS18660) and (I33_RS18655 or I33_RS03140)) or (I33_RS18665 or I33_RS03135)
   MetaNetX MNXR66727

43. L-cysteinylglycine transport via ABC system
   ATP [cytosol] + L-cysteinylglycine [extracellular space] + H2O [cytosol] -> ADP [cytosol] + L-cysteinylglycine [cytosol] + H+ [cytosol] + phosphate [cytosol]
   Genes: (I33_RS05955 or I33_RS06845 or I33_RS06005) or (I33_RS05995 or I33_RS05970) or (I33_RS05950 or I33_RS06000) or I33_RS06825 or (I33_RS05960 or I33_RS05985 or I33_RS05595)
   MetaNetX MNXR1130

44. choline transport via ABC system
   ATP [cytosol] + Choline [extracellular space] + H2O [cytosol] -> ADP [cytosol] + Choline [cytosol] + H+ [cytosol] + phosphate [cytosol]
   Genes: ((I33_RS16230 or I33_RS16255) and I33_RS16260 and (I33_RS16250 or I33_RS16225) and (I33_RS16245 or I33_RS16220)) or I33_RS16235
   MetaNetX MNXR1145

45. Choline ABC transport
   ATP [cytosol] + Choline sulfate [extracellular space] + H2O [cytosol] -> ADP [cytosol] + Choline sulfate [cytosol] + H+ [cytosol] + phosphate [cytosol]
   Genes: ((I33_RS16225 or I33_RS16250) and (I33_RS16245 or I33_RS16220) and I33_RS16260 and (I33_RS16255 or I33_RS16230)) or I33_RS16235
   MetaNetX MNXR1157

46. citrate transport in via proton symport
   Citrate [extracellular space] + H+ [extracellular space] -> Citrate [cytosol] + H+ [cytosol]

47. CO2 Transporter via Diffusion
   CO2 [extracellular space] <-> CO2 [cytosol]
   MetaNetX MNXR96810

48. cobalt transport in/out via permease (no H+)
   Co2+ [cytosol] <-> Co2+ [extracellular space]
   Genes: I33_RS11935 or I33_RS04190
   MetaNetX MNXR82021

49. L-carnitine transport via ABC system
   ATP [cytosol] + L-Carnitine [extracellular space] + H2O [cytosol] -> ADP [cytosol] + L-Carnitine [cytosol] + H+ [cytosol] + phosphate [cytosol]
   Genes: (I33_RS16225 or I33_RS16250) and (I33_RS16220 or I33_RS16245) and I33_RS16260 and (I33_RS16230 or I33_RS16255)
   MetaNetX MNXR93923

50. chromate transport out via proton antiport
   chromate [cytosol] + H+ [extracellular space] <-> chromate [extracellular space] + H+ [cytosol]
   Genes: I33_RS17410 or I33_RS17405
   MetaNetX MNXR79905

51. cytosine transport in via proton symport
   cytosine [extracellular space] + H+ [extracellular space] -> cytosine [cytosol] + H+ [cytosol]
   Genes: unknown gene and I33_RS18720

52. Crotono-betaine ABC transport
   ATP [cytosol] + crotonobetaine [extracellular space] + H2O [cytosol] -> ADP [cytosol] + crotonobetaine [cytosol] + H+ [cytosol] + phosphate [cytosol]
   Genes: I33_RS01650 and I33_RS01645 and unknown gene
   MetaNetX MNXR1315

53. D-Alanine Transport via Proton Symport
   D-alanine [extracellular space] + H+ [extracellular space] <-> D-alanine [cytosol] + H+ [cytosol]
   Genes: (I33_RS12790 or I33_RS03040 or I33_RS16350) or (unknown gene and (I33_RS16350 or I33_RS03040 or I33_RS12790))
   MetaNetX MNXR97135

54. 2-dehydro-3-deoxy-D-gluconate transport via proton symport, reversible
   2-Dehydro-3-deoxy-D-gluconate [extracellular space] + H+ [extracellular space] <-> 2-Dehydro-3-deoxy-D-gluconate [cytosol] + H+ [cytosol]
   Genes: I33_RS10585
   MetaNetX MNXR1483

55. Dextrin uptake via ABC transporter
   ATP [cytosol] + Dextrin [extracellular space] + H2O [cytosol] -> ADP [cytosol] + Dextrin [cytosol] + H+ [cytosol] + phosphate [cytosol]

56. Deoxyribose transport via ABC system
   ATP [cytosol] + 2-deoxy-D-ribose [extracellular space] + H2O [cytosol] -> ADP [cytosol] + 2-deoxy-D-ribose [cytosol] + H+ [cytosol] + phosphate [cytosol]
   Genes: I33_RS17325 and I33_RS17315 and I33_RS17310 and I33_RS17320
   MetaNetX MNXR53371

57. d_Serine transport via proton symport
   H+ [extracellular space] + D-serine [extracellular space] <-> H+ [cytosol] + D-serine [cytosol]
   Genes: I33_RS16350 or I33_RS12790 or I33_RS03040
   MetaNetX MNXR1803

58. ethanesulfonate transport via ABC system
   ATP [cytosol] + ethanesulfonate [extracellular space] + H2O [cytosol] -> ADP [cytosol] + ethanesulfonate [cytosol] + H+ [cytosol] + phosphate [cytosol]
   Genes: I33_RS04720 and I33_RS04710 and I33_RS04715
   MetaNetX MNXR68817

59. iron (II) transport via ABC system
   ATP [cytosol] + Fe2+ [extracellular space] + H2O [cytosol] -> ADP [cytosol] + Fe2+ [cytosol] + H+ [cytosol] + phosphate [cytosol]
   MetaNetX MNXR2211

60. iron (III) transport via ABC system, EC 3.6.3.30
   ATP [cytosol] + Fe3+ [extracellular space] + H2O [cytosol] -> ADP [cytosol] + Fe3+ [cytosol] + H+ [cytosol] + phosphate [cytosol]
   MetaNetX MNXR2227

61. iron III transport
   Fe3+ [extracellular space] -> Fe3+ [cytosol]
   Genes: I33_RS18500 and I33_RS18495
   MetaNetX MNXR2228

62. Ferrichrome transport via ABC module
   ATP [cytosol] + Ferrichrome [extracellular space] + H2O [cytosol] -> ADP [cytosol] + Ferrichrome [cytosol] + H+ [cytosol] + phosphate [cytosol]
   Genes: unknown genes and I33_RS16000) or (I33_RS03945 and I33_RS03950) or (I33_RS05465 or I33_RS03955)
   MetaNetX MNXR2233

63. iron (III) dicitrate transport via ABC system
   ATP [cytosol] + 2 Citrate [extracellular space] + Fe3+ [extracellular space] + H2O [cytosol] -> ADP [cytosol] + 2 Citrate [cytosol] + Fe3+ [cytosol] + H+ [cytosol] + phosphate [cytosol]
   Genes: I33_RS15815
   MetaNetX MNXR2236

64. Folate Transport via Proton Symport
   Folate [extracellular space] + H+ [extracellular space] <-> Folate [cytosol] + H+ [cytosol]
   MetaNetX MNXR99612

65. formate transport in via proton symport
   Formate [extracellular space] + H+ [extracellular space] <-> Formate [cytosol] + H+ [cytosol]
   Genes: I33_RS12840
   MetaNetX MNXR2278

66. D-fructose transport via PEP:Pyr PTS
   D-Fructose [extracellular space] + Phosphoenolpyruvate [cytosol] -> D-Fructose 1-phosphate [cytosol] + Pyruvate [cytosol]
   Genes: I33_RS07310 and I33_RS07545 and (I33_RS07545 or I33_RS12780) and unknown gene and (I33_RS07545 or I33_RS12770)
   MetaNetX MNXR82881

67. galactarate transport in via proton symport
   D-Galactarate [extracellular space] + H+ [extracellular space] <-> D-Galactarate [cytosol] + H+ [cytosol]
   Genes: I33_RS01410
   MetaNetX MNXR2505

68. Galactitol transport via PEP:Pyr PTS
   galactitol [extracellular space] + Phosphoenolpyruvate [cytosol] -> Galactitol 1-phosphate [cytosol] + Pyruvate [cytosol]
   Genes: unknown genes and I33_RS07310
   MetaNetX MNXR2532

69. galacturonate transport in via proton symport
   D-Galacturonate [cytosol] + H+ [cytosol] <-> D-Galacturonate [extracellular space] + H+ [extracellular space]
   Genes: I33_RS06505
   MetaNetX MNXR93934

70. D-Galactose Transport via Proton Symport
   D-Galactose [extracellular space] + 2 H+ [extracellular space] <-> D-Galactose [cytosol] + 2 H+ [cytosol]
   Genes: I33_RS16325
   MetaNetX MNXR100027

71. D-glucosamine transport via PEP:Pyr PTS
   D-Glucosamine [extracellular space] + Phosphoenolpyruvate [cytosol] -> D-Glucosamine 6-phosphate [cytosol] + Pyruvate [cytosol]
   Genes: I33_RS07310 and unknown gene
   MetaNetX MNXR2545

72. gbbtn[c] ABC transport
   ATP [cytosol] + gamma-butyrobetaine [extracellular space] + H2O [cytosol] -> ADP [cytosol] + gamma-butyrobetaine [cytosol] + H+ [cytosol] + phosphate [cytosol]
   Genes: unknown gene and I33_RS01645 and I33_RS01650
   MetaNetX MNXR93926

73. D-gluconate transport via proton symport, reversible
   D-gluconate [extracellular space] + H+ [extracellular space] <-> D-gluconate [cytosol] + H+ [cytosol]
   Genes: I33_RS10220 or I33_RS19395
   MetaNetX MNXR2667

74. glucarate transport in via proton symport
   D-glucarate(2-) [extracellular space] + H+ [extracellular space] <-> D-glucarate(2-) [cytosol] + H+ [cytosol]
   Genes: I33_RS01410
   MetaNetX MNXR2676

75. glucuronate transport in via proton symport
   D-glucuronate [extracellular space] + H+ [extracellular space] <-> D-glucuronate [cytosol] + H+ [cytosol]
   Genes: I33_RS06505
   MetaNetX MNXR2684

76. D-glucose transport via ABC system, EC 3.6.3.17
   ATP [cytosol] + D-glucose [extracellular space] + H2O [cytosol] -> ADP [cytosol] + D-glucose [cytosol] + H+ [cytosol] + phosphate [cytosol]
   Genes: (I33_RS14315 and I33_RS14320 and I33_RS14310) or (I33_RS18770 or I33_RS15620)
   MetaNetX MNXR93922

77. D-glucose transport via PEP:Pyr PTS
   D-glucose [extracellular space] + Phosphoenolpyruvate [cytosol] -> D-Glucose 6-phosphate [cytosol] + Pyruvate [cytosol]
   Genes: ((I33_RS01340 or I33_RS07300) and (I33_RS01340 or I33_RS07300) and (I33_RS10650 or I33_RS01340 or I33_RS07300)) or (unknown gene and (I33_RS07300 or I33_RS01340) and (I33_RS01340 or I33_RS07300) and I33_RS07310 and (I33_RS07300 or I33_RS10650 or I33_RS01340)) or (I33_RS04325 and I33_RS04325)
   MetaNetX MNXR93928

78. D-glucose transport in via proton symport
   D-glucose [extracellular space] + H+ [extracellular space] -> D-glucose [cytosol] + H+ [cytosol]
   Genes: I33_RS05560
   MetaNetX MNXR93933

79. L-glutamine transport via ABC system, EC 3.6.3.21
   ATP [cytosol] + L-glutamine [extracellular space] + H2O [cytosol] -> ADP [cytosol] + L-glutamine [cytosol] + H+ [cytosol] + phosphate [cytosol]
   Genes: I33_RS12955 and (I33_RS12970 or I33_RS12965) and I33_RS12960
   MetaNetX MNXR2704

80. Transport of L-Glutamine  via Sodium Symport, Reversible
   L-glutamine [extracellular space] + Sodium [extracellular space] -> L-glutamine [cytosol] + Sodium [cytosol]
   Genes: I33_RS01380
   MetaNetX MNXR100261

81. L-glutamate transport via proton symport, reversible
   L-glutamate [extracellular space] + H+ [extracellular space] <-> L-glutamate [cytosol] + H+ [cytosol]
   Genes: I33_RS01335 or I33_RS05410
   MetaNetX MNXR31615

82. Glycyl-L-asparagine transport via ABC system
   ATP [cytosol] + Glycyl-L-asparagine [extracellular space] + H2O [cytosol] -> ADP [cytosol] + Glycyl-L-asparagine [cytosol] + H+ [cytosol] + phosphate [cytosol]
   Genes: (I33_RS06845 or I33_RS06005 or I33_RS05955) or (I33_RS05995 or I33_RS05970) or (I33_RS05950 or I33_RS06000) or I33_RS06825 or (I33_RS05985 or I33_RS05960 or I33_RS05595)
   MetaNetX MNXR66738

83. Glycyl-L-aspartate transport via ABC system
   ATP [cytosol] + Glycyl-L-aspartate [extracellular space] + H2O [cytosol] -> ADP [cytosol] + Glycyl-L-aspartate [cytosol] + H+ [cytosol] + phosphate [cytosol]
   Genes: (I33_RS06845 or I33_RS06005 or I33_RS05955) or (I33_RS05970 or I33_RS05995) or (I33_RS05950 or I33_RS06000) or I33_RS06825 or (I33_RS05985 or I33_RS05960 or I33_RS05595)
   MetaNetX MNXR66732

84. Glycine betaine transport via ABC system
   ATP [cytosol] + glycine betaine [extracellular space] + H2O [cytosol] -> ADP [cytosol] + glycine betaine [cytosol] + H+ [cytosol] + phosphate [cytosol]
   Genes: (I33_RS01650 and I33_RS01645 and unknown gene) or I33_RS01645
   MetaNetX MNXR2744

85. Glycine betaine transport via proton symport, reversible
   glycine betaine [extracellular space] + H+ [extracellular space] <-> glycine betaine [cytosol] + H+ [cytosol]
   Genes: I33_RS14215
   MetaNetX MNXR2745

86. glycerol-3-phosphate transport in via proton symport irreversible
   Glycerol 3-phosphate [extracellular space] + H+ [extracellular space] -> Glycerol 3-phosphate [cytosol] + H+ [cytosol]
   Genes: I33_RS01245

87. Gly-Cys ABC transporter
   ATP [cytosol] + Gly-Cys [extracellular space] + H2O [cytosol] -> ADP [cytosol] + Gly-Cys [cytosol] + H+ [cytosol] + phosphate [cytosol]
   Genes: (I33_RS05955 or I33_RS06005 or I33_RS06845) or (I33_RS05970 or I33_RS05995) or (I33_RS06000 or I33_RS05950) or I33_RS06825 or (I33_RS05595 or I33_RS05960 or I33_RS05985)
   MetaNetX MNXR29608

88. Glycerol Transport via Channel
   Glycerol [cytosol] <-> Glycerol [extracellular space]
   Genes: I33_RS04940
   MetaNetX MNXR100343

89. Glycyl-L-glutamine transport via ABC system
   ATP [cytosol] + Glycyl-L-glutamine [extracellular space] + H2O [cytosol] -> ADP [cytosol] + Glycyl-L-glutamine [cytosol] + H+ [cytosol] + phosphate [cytosol]
   Genes: (I33_RS06845 or I33_RS06005 or I33_RS05955) or (I33_RS05995 or I33_RS05970) or (I33_RS06000 or I33_RS05950) or I33_RS06825 or (I33_RS05595 or I33_RS05985 or I33_RS05960)
   MetaNetX MNXR66739

90. Glycyl-L-glutamate transport via ABC system
   ATP [cytosol] + Glycyl-L-glutamate [extracellular space] + H2O [cytosol] -> ADP [cytosol] + Glycyl-L-glutamate [cytosol] + H+ [cytosol] + phosphate [cytosol]
   Genes: (I33_RS06005 or I33_RS06845 or I33_RS05955) or (I33_RS05970 or I33_RS05995) or (I33_RS05950 or I33_RS06000) or I33_RS06825 or (I33_RS05595 or I33_RS05960 or I33_RS05985)
   MetaNetX MNXR66729

91. Transport of Glycylleucine by the Apical Pept1 Amino Acid Transporters
   Glycylleucine [extracellular space] + H+ [extracellular space] -> Glycylleucine [cytosol] + H+ [cytosol]
   Genes: (I33_RS06005 or I33_RS06845 or I33_RS05955) or (I33_RS05970 or I33_RS05995) or (I33_RS05950 or I33_RS06000) or I33_RS06825 or (I33_RS05595 or I33_RS05985 or I33_RS05960)
   MetaNetX MNXR100350

Subsystem: Transport, extracellular